Organism: Bradymonas sediminis. Proteins placed by automatic annotation (unreviewed entries).

Member: thymidylate synthase (EC 2.1.1.45). Genes: thyA (DN745_02965, A0A2Z4FI23)
  dUMP + (6R)-5,10-methylene-5,6,7,8-tetrahydrofolate = 7,8-dihydrofolate + dTMP [RHEA:12104]

Pathway: dTTP biosynthesis (pyrimidine metabolism) in Bradymonas sediminis.
